Organism: Gallus gallus

Inferred computationally, by protein orthology, from the curated human pathway; names of forms and residue numbers follow that pathway's proteins.

Steps, following the curated links (steps without a link are placed after those that make their inputs):

Step 1. HMGB1 release from cells
Reaction: HMGB1 [nucleoplasm] → HC23,45-HMGB1 [extracellular region]
Positive regulators: GSDMD pore complex [plasma membrane] | GSDME oligomer:PIP [plasma membrane]
Where:
  HC23,45-HMGB1: with L-cystine (cross-link) at 23
  GSDMD pore complex = complex of 3 GSDMD oligomer:PIPs
  GSDMD oligomer:PIPs = complex of PIPs, 3 GSDMA(1-275)
  PIPs = any of PIP3, PIP2, PI4P
  PIP3 = 1-phosphatidyl-1D-myo-inositol 3,4,5-trisphosphate(7-)
  PIP2 = 1-phosphatidyl-1D-myo-inositol 4,5-bisphosphate(5-)
  PI4P = 1-phosphatidyl-1D-myo-inositol 4-phosphate
  GSDME oligomer:PIP = complex of 2 PIPs, 3 DFNA5(1-270)
References, PMID: 16855214, 14532127, 10952726, 24846056, 12110890, 23797067, 22293756, 23194089, 12149489, 22344226, 23446148, 21093407, 18300566, 15331624, 20802146
Next: step 3, step 2, step 4

Step 2. HMGB1 binds TLR4:MD2
Reaction: TLR4:LY96 [plasma membrane] + HC23,45-HMGB1 [extracellular region] → HC23,45-HMGB1:TLR4:LY96 [plasma membrane]
Where:
  TLR4:LY96 = complex of 2xN4GlycoAsn-TLR4, 2xN4GlycoAsn-LY96
  2xN4GlycoAsn-TLR4: with N4-glycosyl-L-asparagine at 526, N4-glycosyl-L-asparagine at 575
  2xN4GlycoAsn-LY96: with N4-glycosyl-L-asparagine at 26, N4-glycosyl-L-asparagine at 114
  HC23,45-HMGB1:TLR4:LY96 = complex of TLR4:LY96, HC23,45-HMGB1
References, PMID: 14532127, 16855214, 23207101, 22869893, 21871094, 10952726, 23508573, 34098868, 18354232, 12110890, 24302816, 16878026, 19564572, 20547845, 19811284, 25559892, 22344226, 23446148, 15331624

Step 3. HMGB1 binds LPS
Reaction: HC23,45-HMGB1 + LPS → HC23,45-HMGB1:LPS
Location: extracellular region
Where:
  LPS = lipopolysaccharide
  HC23,45-HMGB1:LPS = complex of LPS, HC23,45-HMGB1
References, PMID: 14532127, 23207101, 21871094, 22869893, 10952726, 34098868, 18354232, 12110890, 24302816, 16878026, 19564572, 21660935, 20547845, 19811284, 25559892, 22344226, 23446148, 15331624

Step 4. HMGB1 binds LTP
Reaction: HC23,45-HMGB1 + LTA → HC23,45-HMGB1:LTA
Location: extracellular region
Where:
  LTA = lipoteichoic acid
  HC23,45-HMGB1:LTA = complex of HC23,45-HMGB1, LTA
References, PMID: 14532127, 10952726, 12110890, 23797067, 22293756, 16878026, 18458151, 12149489, 16267105, 22344226, 23446148, 18300566, 15331624, 25660311

Step 5. SFTPA/SFTPD binds TLR4:MD2
Reaction: TLR4:LY96 [plasma membrane] + SFTPA oligomer [extracellular region] → SP-A/SP-D:TLR4:MD2 [plasma membrane]
Where:
  SP-A/SP-D:TLR4:MD2 = complex of TLR4:LY96, SFTPA oligomer
References, PMID: 10047533, 15250230, 11943658, 16834340, 12055204, 17544824, 20048345, 11278637, 15308505, 17981957, 11901176, 15905537, 18990700, 20413160, 16213021, 11181646, 19155216, 7980398, 16130114, 16114131, 1634623, 22701116, 16754682, 23747872, 11181966, 10384140

Step 6. oxPL binds LBP
Reaction: LOC419276(26-481) + oxidised phospholipid → LBP:oxPL
Location: extracellular region
Where:
  LBP:oxPL = complex of LOC419276(26-481), oxidised phospholipid
References, PMID: 19112167, 18559343, 12214235, 12775576

Step 7. G or G analog binds C-ter TLR7 dimer
Reaction: C-ter TLR7 dimer [endolysosome membrane] + G analog [endolysosome lumen] → G analog:C-ter TLR7 dimer [endolysosome membrane]
Where:
  C-ter TLR7 dimer = complex of 2 TLR7(?-1049)
  G analog = any of 2',3'-cyclic GMP, Gua-Rib, 8-OHdG, dG
  Gua-Rib = guanosine
  8-OHdG = 8-hydroxy-2'-deoxyguanosine
  dG = 2'-deoxyguanosine
  G analog:C-ter TLR7 dimer = complex of C-ter TLR7 dimer, G analog
References, PMID: 30566863, 35730566, 25599397, 30210502, 31608988, 33718825, 27742543, 24316048, 14976262, 16330816, 16368889, 26382853, 26489884, 23123977, 23019335, 27769507, 35477763

Step 8. SFTPA/SFTPD binds TLR2:TLR1
Reaction: TLR1:TLR2 [plasma membrane] + SFTPA oligomer [extracellular region] → SFTPA/SFTPD:TLR2:TLR1 [plasma membrane]
Where:
  TLR1:TLR2 = complex of Homologues of TLR1, TLR2-2
  Homologues of TLR1 = any of TLR1A(25-786), TLR1B(25-786)
  SFTPA/SFTPD:TLR2:TLR1 = complex of TLR1:TLR2, SFTPA oligomer
References, PMID: 18523248, 16834340, 11724772, 16213021, 12817025

Step 9. oxPL binds CD14
Reaction: CD14(20-345) + oxidised phospholipid → CD14:oxPL
Location: extracellular region
Where:
  CD14:oxPL = complex of CD14(20-345), oxidised phospholipid
References, PMID: 19112167, 18559343, 12214235, 12775576

Step 10. oxLDL:CD36 binds TLR4:TLR6
Reaction: TLR4:TLR6 + oxLDL:CD36 → TLR4:TLR6:CD36:oxLDL
Location: plasma membrane
Where:
  TLR4:TLR6 = complex of 2xN4GlycoAsn-TLR4, TLR1A(32-796)
  oxLDL:CD36 = complex of 4xPalmC-CD36, oxidized LDL
  4xPalmC-CD36: with S-palmitoyl-L-cysteine at 3, S-palmitoyl-L-cysteine at 464, S-palmitoyl-L-cysteine at 466, S-palmitoyl-L-cysteine at 7
  oxidized LDL = complex of 690 PL, hydroperoxy fatty acid, 1500 CHEST, 7-ketocholesterol, 670 CHOL, 170 TAGs, 10xdHF-10xglutamyl semialdehyde (Pro)-6xL-tyrosine residue-3xOxoH-2xmodified L-lysine residue-N'-formyl-L-kynurenine-APOB(28-4563), hydroxy fatty acid, lysoPC
  PL = phospholipid
  CHEST = cholesteryl ester
  CHOL = cholesterol
  TAGs = triglyceride
  10xdHF-10xglutamyl semialdehyde (Pro)-6xL-tyrosine residue-3xOxoH-2xmodified L-lysine residue-N'-formyl-L-kynurenine-APOB(28-4563): with L-tyrosine residue at 2665, L-tyrosine residue at 2845, L-tyrosine residue at 4019, L-tyrosine residue at 4531, L-tyrosine residue at 680, L-tyrosine residue at 883, N'-formyl-L-kynurenine at 583, Oxohistidine (from histidine) at 2507, Oxohistidine (from histidine) at 4529, Oxohistidine (from histidine) at 596, dihydroxyphenylalanine (Phe) at 1020, dihydroxyphenylalanine (Phe) at 144, dihydroxyphenylalanine (Phe) at 276, dihydroxyphenylalanine (Phe) at 3295, dihydroxyphenylalanine (Phe) at 3923, dihydroxyphenylalanine (Phe) at 3926, 2 x dihydroxyphenylalanine (Phe) at 4380, dihydroxyphenylalanine (Phe) at 4451, dihydroxyphenylalanine (Phe) at 56, glutamyl semialdehyde (Pro) at 1007, glutamyl semialdehyde (Pro) at 145, glutamyl semialdehyde (Pro) at 2620, glutamyl semialdehyde (Pro) at 2659, glutamyl semialdehyde (Pro) at 3262, glutamyl semialdehyde (Pro) at 3293, glutamyl semialdehyde (Pro) at 3310, glutamyl semialdehyde (Pro) at 3593, glutamyl semialdehyde (Pro) at 65, glutamyl semialdehyde (Pro) at 663, modified L-lysine residue at 2195, modified L-lysine residue at 2208
  lysoPC = lysophosphatidylcholine
  TLR4:TLR6:CD36:oxLDL = complex of TLR4:TLR6, oxLDL:CD36
References, PMID: 7685021, 23812099, 20037584

Step 11. S100A1 binds TLR4:LY96
Reaction: TLR4:LY96 [plasma membrane] + S100A1 dimer:Ca(2+) [extracellular region] → S100A1:TLR4:LY96 [plasma membrane]
Where:
  S100A1 dimer:Ca(2+) = complex of 2 S100A1, 4 Ca2+
  S100A1:TLR4:LY96 = complex of TLR4:LY96, S100A1 dimer:Ca(2+)
References, PMID: 25157660, 24833748, 16169012, 21851887, 25880347, 26213580, 22336719

Step 12. Cleaved fibrinogen products bind TLR4:LY96
Reaction: FGA, FGB, FGG [extracellular region] + TLR4:LY96 [plasma membrane] → TLR4:LY96:cleaved fibrinogen [plasma membrane]
Where:
  FGA, FGB, FGG = any of FGA(20-35), FGG
  TLR4:LY96:cleaved fibrinogen = complex of FGA, FGB, FGG, TLR4:LY96
References, PMID: 17624583, 11509636, 23950537

Members (16): APOB, CD14, CD36, DFNA5, FGA, FGG, GSDMA, HMGB1, LOC419276, LY96, S100A1, TLR1A, TLR1B, TLR2-2, TLR4, TLR7

Name of the pathway: Regulation of TLR by endogenous ligand
Reactome R-GGA-5686938

Parent pathway: Toll-like Receptor Cascades

References, PMID: 20179153, 23234648, 19540364, 20706656, 20629986, 23028349, 25391648, 20954191